Organism: Oryza sativa Japonica Group
Source: MapMan bin assignment (MapMan store resource 541)

Genes assigned to this bin (2):
- LOC4334331 (AP-1 complex subunit sigma-1)
- LOC4334539 (AP-1 complex subunit sigma-1)

MapMan bin: Vesicle trafficking > multi-pathway trafficking regulation > clathrin coated vesicle (CCV) machinery > AP-1 trans-Golgi network cargo adaptor complex > small subunit sigma (AP1S)
Identifier: 22.5.1.2.4
Parent bin: Vesicle trafficking > multi-pathway trafficking regulation > clathrin coated vesicle (CCV) machinery > AP-1 trans-Golgi network cargo adaptor complex
